MapMan bin: Cell wall organisation > pectin > homogalacturonan > biosynthesis > GAUT1:GAUT7 galacturonosyltransferase heterodimer
Species: Davidia involucrata
Database: MapMan bin assignment (PLAZA 5.0)
Identifier: 21.3.1.1.1
Parent bin: Cell wall organisation > pectin > homogalacturonan > biosynthesis
Child terms with annotated genes: Cell wall organisation > pectin > homogalacturonan > biosynthesis > GAUT1:GAUT7 galacturonosyltransferase heterodimer > component GAUT1 (1); Cell wall organisation > pectin > homogalacturonan > biosynthesis > GAUT1:GAUT7 galacturonosyltransferase heterodimer > component GAUT7 (2)

Cell wall organisation > pectin > homogalacturonan > biosynthesis > GAUT1:GAUT7 galacturonosyltransferase heterodimer > component GAUT1 (1):
Dinv43737

Cell wall organisation > pectin > homogalacturonan > biosynthesis > GAUT1:GAUT7 galacturonosyltransferase heterodimer > component GAUT7 (2):
Dinv01964, Dinv25388
